# Glycine, serine and threonine metabolism - Providencia hangzhouensis
KEGG pathway phag00260
Organism: Providencia hangzhouensis (Prokaryotes > Bacteria > Enterobacteria > Providencia)
Derived from the reference map by orthology, which does not show that the pathway is active here.
Class: Metabolism > Amino acid metabolism

Threonine biosynthesis, aspartate => homoserine => threonine (module M00018, complete in this genome)
1. L-Aspartate => 4-Phospho-L-aspartate. ATP + L-Aspartate <=> ADP + 4-Phospho-L-aspartate (R00480, EC 2.7.2.4). Catalysed by aspartate kinase: lysC (PZ638_01975); bifunctional aspartokinase / homoserine dehydrogenase 1: thrA (PZ638_03125); bifunctional aspartokinase / homoserine dehydrogenase 2: PZ638_20105.
2. 4-Phospho-L-aspartate => L-Aspartate 4-semialdehyde. L-Aspartate 4-semialdehyde + Orthophosphate + NADP+ <=> 4-Phospho-L-aspartate + NADPH + H+ (R02291, EC 1.2.1.11). Catalysed by aspartate-semialdehyde dehydrogenase: asd (PZ638_00040).
3. L-Aspartate 4-semialdehyde <=> L-Homoserine. L-Homoserine + NAD+ <=> L-Aspartate 4-semialdehyde + NADH + H+ (R01773, EC 1.1.1.3). Catalysed by bifunctional aspartokinase / homoserine dehydrogenase 1: thrA; bifunctional aspartokinase / homoserine dehydrogenase 2: PZ638_20105. Alternatively: L-Homoserine + NADP+ <=> L-Aspartate 4-semialdehyde + NADPH + H+ (R01775, EC 1.1.1.3). Catalysed by bifunctional aspartokinase / homoserine dehydrogenase 1: thrA; bifunctional aspartokinase / homoserine dehydrogenase 2: PZ638_20105.
4. L-Homoserine => O-Phospho-L-homoserine. ATP + L-Homoserine <=> ADP + O-Phospho-L-homoserine (R01771, EC 2.7.1.39). Catalysed by homoserine kinase: thrB (PZ638_03130).
5. O-Phospho-L-homoserine => L-Threonine. O-Phospho-L-homoserine + H2O <=> L-Threonine + Orthophosphate (R01466, EC 4.2.3.1). Catalysed by threonine synthase: thrC (PZ638_03135).

Serine biosynthesis, glycerate-3P => serine (module M00020, complete in this genome)
1. 3-Phospho-D-glycerate <=> 3-Phosphonooxypyruvate. 3-Phospho-D-glycerate + NAD+ <=> 3-Phosphonooxypyruvate + NADH + H+ (R01513, EC 1.1.1.95). Catalysed by D-3-phosphoglycerate dehydrogenase / 2-oxoglutarate reductase: serA (PZ638_06345).
2. 3-Phosphonooxypyruvate <=> O-Phospho-L-serine. O-Phospho-L-serine + 2-Oxoglutarate <=> 3-Phosphonooxypyruvate + L-Glutamate (R04173, EC 2.6.1.52). Catalysed by phosphoserine aminotransferase: serC (PZ638_14285).
3. O-Phospho-L-serine => L-Serine. O-Phospho-L-serine + H2O <=> L-Serine + Orthophosphate (R00582, EC 3.1.3.3). Catalysed by phosphoserine phosphatase: serB (PZ638_03060).

Betaine biosynthesis, choline => betaine (module M00555, complete in this genome)
1. Choline => Betaine aldehyde. Choline + Acceptor <=> Betaine aldehyde + Reduced acceptor (R01025, EC 1.1.99.1). Catalysed by choline dehydrogenase: betA (PZ638_13080).
2. Betaine aldehyde => Betaine. Betaine aldehyde + NAD+ + H2O <=> Betaine + NADH + 2 H+ (R02565, EC 1.2.1.8). Catalysed by betaine-aldehyde dehydrogenase: betB (PZ638_13085). Alternatively: Betaine aldehyde + NADP+ + H2O <=> Betaine + NADPH + 2 H+ (R02566, EC 1.2.1.8). Catalysed by betaine-aldehyde dehydrogenase: betB.

Glycine cleavage system (module M00621, complete in this genome)
1. Glycine + Lipoylprotein <=> [Protein]-S8-aminomethyldihydrolipoyllysine + CO2 (R03425, EC 1.4.4.2). Catalysed by glycine cleavage system P protein (glycine dehydrogenase): gcvP (PZ638_06395).
2. [Protein]-S8-aminomethyldihydrolipoyllysine + Tetrahydrofolate <=> Dihydrolipoylprotein + 5,10-Methylenetetrahydrofolate + Ammonia (R04125, EC 2.1.2.10). Catalysed by glycine cleavage system T protein (aminomethyltransferase): gcvT (PZ638_06385).
3. Dihydrolipoylprotein => Lipoylprotein. Dihydrolipoylprotein + NAD+ <=> Lipoylprotein + NADH + H+ (R03815, EC 1.8.1.4). Catalysed by dihydrolipoyl dehydrogenase: lpdA (PZ638_06220).
4. From the substrate of step 2: Glycine + Tetrahydrofolate => Ammonia + 5,10-Methylenetetrahydrofolate. Glycine + Tetrahydrofolate + NAD+ <=> 5,10-Methylenetetrahydrofolate + Ammonia + CO2 + NADH + H+ (R01221, EC 1.4.1.27). Catalysed by glycine cleavage system P protein (glycine dehydrogenase): gcvP; dihydrolipoyl dehydrogenase: lpdA; glycine cleavage system T protein (aminomethyltransferase): gcvT; glycine cleavage system H protein: gcvH (PZ638_06390).

Cysteine biosynthesis, homocysteine + serine => cysteine (module M00338, complete in this genome)
1. L-Serine + L-Homocysteine => L-Cystathionine. L-Serine + L-Homocysteine <=> L-Cystathionine + H2O (R01290, EC 4.2.1.22). Catalysed by cystathionine beta-synthase: PZ638_00135.
2. L-Cystathionine <=> L-Cysteine. L-Cystathionine + H2O <=> L-Cysteine + Ammonia + 2-Oxobutanoate (R01001, EC 4.4.1.1). Catalysed by cystathionine gamma-lyase: PZ638_05645.

Further reactions
* Glycine <=> L-Serine. 5,10-Methylenetetrahydrofolate + Glycine + H2O <=> Tetrahydrofolate + L-Serine (R00945, EC 2.1.2.1). Catalysed by glycine hydroxymethyltransferase: glyA (PZ638_07440).
* L-Serine => Pyruvate. L-Serine <=> Pyruvate + Ammonia (R00220, EC 4.3.1.17, 4.3.1.19). Catalysed by L-serine dehydratase: PZ638_09960, PZ638_14620; threonine dehydratase: ilvA (PZ638_19655).
* L-Threonine <=> Glycine. L-Threonine <=> Glycine + Acetaldehyde (R00751, EC 4.1.2.48). Catalysed by threonine aldolase: PZ638_10630.
* Glycine <=> L-2-Amino-3-oxobutanoic acid. Acetyl-CoA + Glycine <=> CoA + L-2-Amino-3-oxobutanoic acid (R00371, EC 2.3.1.29). Catalysed by glycine C-acetyltransferase: PZ638_20430.
* Glycine <=> L-Allothreonine. L-Allothreonine <=> Glycine + Acetaldehyde (R06171, EC 4.1.2.48). Catalysed by threonine aldolase: PZ638_10630.
* L-Allothreonine => L-2-Amino-3-oxobutanoic acid. L-Allothreonine + NADP+ <=> L-2-Amino-3-oxobutanoic acid + NADPH + H+ (R10851, EC 1.1.1.381). Catalysed by 3-hydroxy acid dehydrogenase / malonic semialdehyde reductase: ydfG (PZ638_10580).
* L-Threonine => 2-Oxobutanoate. L-Threonine <=> 2-Oxobutanoate + Ammonia (R00996, EC 4.3.1.19). Catalysed by threonine dehydratase: ilvA.
* L-Threonine => L-2-Amino-3-oxobutanoic acid. L-Threonine + NAD+ <=> L-2-Amino-3-oxobutanoic acid + NADH + H+ (R01465, EC 1.1.1.103). Catalysed by threonine 3-dehydrogenase: tdh (PZ638_20425).
* L-Serine <=> D-Serine (R00589, EC 5.1.1.10). Catalysed by amino-acid racemase: PZ638_12085; amino-acid racemase: alr (PZ638_09915).
* D-Serine <=> Pyruvate. D-Serine <=> Pyruvate + Ammonia (R00221, EC 4.3.1.18). Catalysed by D-serine dehydratase: dsdA (PZ638_17985).
* L-Serine => L-Cysteine. L-Serine + Hydrogen sulfide <=> L-Cysteine + H2O (R00891, EC 4.2.1.22). Catalysed by cystathionine beta-synthase: PZ638_00135.
* L-Serine => Phosphatidylserine. CDP-diacylglycerol + L-Serine <=> CMP + Phosphatidylserine (R01800, EC 2.7.8.8). Catalysed by CDP-diacylglycerol---serine O-phosphatidyltransferase: pssA (PZ638_15705).
* L-Serine => L-Tryptophan. L-Serine + Indoleglycerol phosphate <=> L-Tryptophan + D-Glyceraldehyde 3-phosphate + H2O (R02722, EC 4.2.1.20). Catalysed by tryptophan synthase alpha chain: trpA (PZ638_10310); tryptophan synthase beta chain: trpB (PZ638_10315).
* D-Glycerate <=> Hydroxypyruvate. D-Glycerate + NAD+ <=> Hydroxypyruvate + NADH + H+ (R01388, EC 1.1.1.29, 1.1.1.81). Catalysed by glycerate dehydrogenase: PZ638_18140; glyoxylate/hydroxypyruvate/2-ketogluconate reductase: PZ638_17960; glyoxylate/hydroxypyruvate reductase: ghrA (PZ638_11630).
* D-Glycerate <=> Hydroxypyruvate. D-Glycerate + NADP+ <=> Hydroxypyruvate + NADPH + H+ (R01392, EC 1.1.1.79, 1.1.1.81). Catalysed by glyoxylate/hydroxypyruvate/2-ketogluconate reductase: PZ638_17960; glyoxylate/hydroxypyruvate reductase: ghrA.
* D-Glycerate => 2-Phospho-D-glycerate. D-Glycerate + ATP <=> 2-Phospho-D-glycerate + ADP (R08572, EC 2.7.1.165). Catalysed by glycerate 2-kinase: PZ638_18115, PZ638_18185.
* 2-Phospho-D-glycerate <=> 3-Phospho-D-glycerate (R01518, EC 5.4.2.11). Catalysed by 2,3-bisphosphoglycerate-dependent phosphoglycerate mutase: gpmA (PZ638_15135); 2,3-bisphosphoglycerate-dependent phosphoglycerate mutase: gpmB (PZ638_03105).

Modules complete in this genome
* Serine biosynthesis, glycerate-3P => serine (M00020)
* Cysteine biosynthesis, homocysteine + serine => cysteine (M00338)
* Threonine biosynthesis, aspartate => homoserine => threonine (M00018)
* Betaine biosynthesis, choline => betaine (M00555)
* Glycine cleavage system (M00621)
